2-oxoglutarate decarboxylation to succinyl-CoA

Organism: Citrullus lanatus subsp. vulgaris cv. Charleston Gray
Source: WatermelonCyc enzyme list, placed on PMN pathways by enzyme name (computationally predicted pathway/genome database)

Steps:
1. 2-oxoglutarate + a [2-oxoglutarate dehydrogenase E2 protein] N6-lipoyl-L-lysine + H+ => a [2-oxoglutarate dehydrogenase E2 protein] N6-S-succinyldihydrolipoyl-L-lysine + CO2 (EC 1.2.4.2; 2OXOGLUTDECARB-RXN)
   enzyme: 2-oxoglutarate decarboxylase, encoded by CLCG07G003220, CLCG09G020110
   follows step 3
2. coenzyme A + a [2-oxoglutarate dehydrogenase E2 protein] N6-S-succinyldihydrolipoyl-L-lysine => succinyl-CoA + a [2-oxoglutarate dehydrogenase E2 protein] N6-dihydrolipoyl-L-lysine (EC 2.3.1.61; RXN0-1147)
   enzyme: dihydrolipoyltranssuccinylase, encoded by CLCG09G010920
3. a [2-oxoglutarate dehydrogenase E2 protein] N6-dihydrolipoyl-L-lysine + NAD+ => a [2-oxoglutarate dehydrogenase E2 protein] N6-lipoyl-L-lysine + NADH + H+ (EC 1.8.1.4; RXN-7716)
   no enzyme is linked to this step in the database

Genes (3): CLCG07G003220, CLCG09G020110, CLCG09G010920

Identifier: PWY-5084
Synonyms: 2-oxoglutarate dehydrogenase complex; 2-ketoglutarate dehydrogenase complex; 2-oxoglutarate dehydrogenase system; 2-ketoglutarate dehydrogenase system; α-ketoglutarate dehydrogenase system
Pathway class: Respiration
Evidence in the reference record: experimental

Summary (from the reference record of this pathway):
General Information: 2-oxo acid dehydrogenase complexes convert 2-oxo acids to the corresponding acyl-CoA derivatives and produce NADH and CO2 in an irreversible reaction. Five members of this family are known at present, including the pyruvate decarboxylase complex (PDHC, see pyruvate decarboxylation to acetyl CoA), the α-ketoglutarate dehydrogenase complex (OGDHC; this pathway) and the glycine decarboxylase complex (GDHC; see photorespiration). They all function at strategic points in (usually aerobic) catabolic pathways and are subject to stringent control [PMID 9655933]. With the exception of GDHC, the 2-oxo acid dehydrogenase complexes share a common structure. They consist of three main components, namely a 2-oxo acid dehydrogenase (E1), a dihydrolipoamide acyltransferase (E2), and dihydrolipoamide dehydrogenase (E3). In mitochondria, the E1 component is a heterodimer composed of two subunits. E1, which contains a thiamin diphosphate cofactor, catalyzes the binding of the 2-oxo acid to the lipoyl group of E2, which then transfers an acyl group (the nature of the acyl group depends on the particular enzyme) to coenzyme A, forming an acyl-CoA, while reducing the lipoyl group to dihydrolipoyl. E3 then transfers the protons to NAD+, forming NADH and restoring the dihydrolipoyllysine group back to lipoyllysine. The pathway illustrated here presents the reactions catalyzed by the α-ketoglutarate dehydrogenase complex, a key enzyme of the TCA cycle II (plants and fungi). These reactions are summarized by the general reaction 2-oxoglutarate + coenzyme A + NAD+ → succinyl-CoA + CO2 + NADH.
